One subsystem of AGORA2 Parabacteroides distasonis ERR2221168, a genome-scale metabolic model of Parabacteroides distasonis ERR2221168, version 2.01: 4 reactions and 3 genes.
Reactions are grouped by the subsystem they have in other AGORA2 strains.

reaction | equation | compartment | EC | gene rule | PMID
Dimethylallyltranstransferase | Dimethylallyl diphosphate + Isopentenyl diphosphate => Geranyl diphosphate + Diphosphate | cytoplasm | 2.5.1.1 | unknown gene and ERR2221168.contigs.RAST.CDS.3470 and unknown genes | -
Geranyltranstransferase | Geranyl diphosphate + Isopentenyl diphosphate => Farnesyl diphosphate + Diphosphate | cytoplasm | 2.5.1.10 | unknown gene and ERR2221168.contigs.RAST.CDS.3470 and unknown genes | -
Farnesyltranstransferase | Farnesyl diphosphate + Isopentenyl diphosphate => 2-trans,6-trans,10-trans-geranylgeranyl diphosphate(3-) + Diphosphate | cytoplasm | 2.5.1.29 | ERR2221168.contigs.RAST.CDS.3470 | -
Farnesyltranstransferase (Trans, Trans, Cis-Geranylgeranyl Diphosphate-Generating) | Farnesyl diphosphate + Isopentenyl diphosphate => Diphosphate + trans,trans,cis-Geranylgeranyl diphosphate | cytoplasm | 2.5.1.- | ERR2221168.contigs.RAST.CDS.3501 or ERR2221168.contigs.RAST.CDS.3582 | -

Genes: ERR2221168.contigs.RAST.CDS.3470, ERR2221168.contigs.RAST.CDS.3501, ERR2221168.contigs.RAST.CDS.3582

Subsystem: Cholesterol metabolism